Tetrahydrofolate biosynthesis in Nocardioides seonyuensis

Class: Cofactor biosynthesis. Proteins placed by automatic annotation (unreviewed entries).

Sub-pathway: 2-amino-4-hydroxy-6-hydroxymethyl-7,8-dihydropteridine diphosphate from 7,8-dihydroneopterin triphosphate
Step 3 of 4: dihydroneopterin aldolase (EC 4.1.2.25). Genes: folB (EXE58_05535, A0A4P7ICX5)
  7,8-dihydroneopterin = 6-hydroxymethyl-7,8-dihydropterin + glycolaldehyde [RHEA:10540]
Step 4 of 4: 2-amino-4-hydroxy-6-hydroxymethyldihydropteridine diphosphokinase (EC 2.7.6.3). Genes: folK (EXE58_05530, A0A4P7ICW5)
  6-hydroxymethyl-7,8-dihydropterin + ATP = (7,8-dihydropterin-6-yl)methyl diphosphate + AMP + H(+) [RHEA:11412]

Sub-pathway: 7,8-dihydrofolate from 2-amino-4-hydroxy-6-hydroxymethyl-7,8-dihydropteridine diphosphate and 4-aminobenzoate
Step 1 of 2: dihydropteroate synthase (EC 2.5.1.15). Genes: folP (EXE58_05540, A0A4P7IE39)
  (7,8-dihydropterin-6-yl)methyl diphosphate + 4-aminobenzoate = 7,8-dihydropteroate + diphosphate [RHEA:19949]

Sub-pathway: 5,6,7,8-tetrahydrofolate from 7,8-dihydrofolate
Step 1 of 1: dihydrofolate reductase (EC 1.5.1.3). Genes: EXE58_15975 (A0A4P7IL65)
  (6S)-5,6,7,8-tetrahydrofolate + NADP(+) = 7,8-dihydrofolate + NADPH + H(+) [RHEA:15009]
